Lipoic acid metabolism - Desulfobulbus propionicus
KEGG pathway dpr00785
Organism: Desulfobulbus propionicus (Prokaryotes > Bacteria > Thermodesulfobacteriota > Desulfobulbus)
Projected from a reference pathway through KEGG orthologs, so not all of it need apply to this organism.
Class: Metabolism > Metabolism of cofactors and vitamins

## Pyruvate oxidation, pyruvate => acetyl-CoA (module M00307, complete in this genome)
1. Pyruvate + Thiamin diphosphate => 2-(alpha-Hydroxyethyl)thiamine diphosphate. Pyruvate + Thiamin diphosphate <=> 2-(alpha-Hydroxyethyl)thiamine diphosphate + CO2 (R00014, EC 1.2.4.1). Catalysed by pyruvate dehydrogenase E1 component subunit alpha: Despr_1501; pyruvate dehydrogenase E1 component subunit beta: Despr_1500.
2. 2-(alpha-Hydroxyethyl)thiamine diphosphate + Enzyme N6-(lipoyl)lysine <=> [Dihydrolipoyllysine-residue acetyltransferase] S-acetyldihydrolipoyllysine + Thiamin diphosphate (R03270, EC 1.2.4.1). Catalysed by pyruvate dehydrogenase E1 component subunit alpha: Despr_1501; pyruvate dehydrogenase E1 component subunit beta: Despr_1500.
3. [Dihydrolipoyllysine-residue acetyltransferase] S-acetyldihydrolipoyllysine => Acetyl-CoA + Enzyme N6-(dihydrolipoyl)lysine. Acetyl-CoA + Enzyme N6-(dihydrolipoyl)lysine <=> CoA + [Dihydrolipoyllysine-residue acetyltransferase] S-acetyldihydrolipoyllysine (R02569, EC 2.3.1.12). Catalysed by pyruvate dehydrogenase E2 component (dihydrolipoyllysine-residue acetyltransferase): Despr_1499.
- Alternative to steps 1-3: Pyruvate => Acetyl-CoA. Pyruvate + CoA + NAD+ <=> Acetyl-CoA + CO2 + NADH + H+ (R00209, EC 1.2.1.104). Catalysed by pyruvate dehydrogenase E1 component subunit alpha: Despr_1501; pyruvate dehydrogenase E1 component subunit beta: Despr_1500; dihydrolipoyl dehydrogenase: Despr_2995; pyruvate dehydrogenase E2 component (dihydrolipoyllysine-residue acetyltransferase): Despr_1499. Alternatively: 2 Reduced ferredoxin + Acetyl-CoA + CO2 + 2 H+ <=> 2 Oxidized ferredoxin + Pyruvate + CoA (R01196, EC 1.2.7.1). Catalysed by pyruvate-ferredoxin/flavodoxin oxidoreductase: Despr_2558. Alternatively: Pyruvate + CoA + Oxidized flavodoxin <=> Acetyl-CoA + CO2 + Reduced flavodoxin (R10866, EC 1.2.8.1). Catalysed by pyruvate-ferredoxin/flavodoxin oxidoreductase: Despr_2558.
4. Enzyme N6-(dihydrolipoyl)lysine <=> Enzyme N6-(lipoyl)lysine. Enzyme N6-(dihydrolipoyl)lysine + NAD+ <=> Enzyme N6-(lipoyl)lysine + NADH + H+ (R07618, EC 1.8.1.4). Catalysed by dihydrolipoyl dehydrogenase: Despr_2995.

## Glycine cleavage system (module M00621, complete in this genome)
1. Glycine + Lipoylprotein <=> [Protein]-S8-aminomethyldihydrolipoyllysine + CO2 (R03425, EC 1.4.4.2). Catalysed by glycine cleavage system P protein (glycine dehydrogenase) subunit 1: Despr_2732; glycine cleavage system P protein (glycine dehydrogenase) subunit 2: Despr_2731.
2. [Protein]-S8-aminomethyldihydrolipoyllysine + Tetrahydrofolate <=> Dihydrolipoylprotein + 5,10-Methylenetetrahydrofolate + Ammonia (R04125, EC 2.1.2.10). Catalysed by glycine cleavage system T protein (aminomethyltransferase): Despr_2734.
3. Dihydrolipoylprotein <=> Lipoylprotein. Dihydrolipoylprotein + NAD+ <=> Lipoylprotein + NADH + H+ (R03815, EC 1.8.1.4). Catalysed by dihydrolipoyl dehydrogenase: Despr_2995.
4. From the substrate of step 2: Glycine + Tetrahydrofolate => Ammonia + 5,10-Methylenetetrahydrofolate. Glycine + Tetrahydrofolate + NAD+ <=> 5,10-Methylenetetrahydrofolate + Ammonia + CO2 + NADH + H+ (R01221, EC 1.4.1.27). Catalysed by glycine cleavage system P protein (glycine dehydrogenase) subunit 1: Despr_2732; glycine cleavage system P protein (glycine dehydrogenase) subunit 2: Despr_2731; dihydrolipoyl dehydrogenase: Despr_2995; glycine cleavage system T protein (aminomethyltransferase): Despr_2734; glycine cleavage system H protein: Despr_2733.

## Lipoic acid biosynthesis, plants and bacteria, octanoyl-ACP => dihydrolipoyl-E2/H (module M00881, complete in this genome)
1. Octanoyl-[acp] => [Lipoyl-carrier protein E2]-N6-octanoyl-L-lysine. Reaction R12427. No gene is listed for this step.
2. [Lipoyl-carrier protein E2]-N6-octanoyl-L-lysine => Enzyme N6-(dihydrolipoyl)lysine. [Lipoyl-carrier protein E2]-N6-octanoyl-L-lysine + [Fe-S] cluster scaffold protein carrying a [4Fe-4S]2+ cluster + 2 S-Adenosyl-L-methionine + 2 Reduced [2Fe-2S] ferredoxin + 8 H+ <=> Enzyme N6-(dihydrolipoyl)lysine + [Fe-S] cluster scaffold protein + 2 Hydrogen sulfide + 4 Fe2+ + 2 L-Methionine + 2 5'-Deoxyadenosine + 2 Oxidized [2Fe-2S] ferredoxin (R12423, EC 2.8.1.8). Catalysed by lipoyl synthase: Despr_2729.
3. From the substrate of step 1: Octanoyl-[acp] => [Glycine cleavage system H]-N6-octanoyl-L-lysine. Reaction R12428. No gene is listed for this step.
4. [Glycine cleavage system H]-N6-octanoyl-L-lysine => Dihydrolipoylprotein. [Glycine cleavage system H]-N6-octanoyl-L-lysine + [Fe-S] cluster scaffold protein carrying a [4Fe-4S]2+ cluster + 2 S-Adenosyl-L-methionine + 2 Reduced [2Fe-2S] ferredoxin + 8 H+ <=> Dihydrolipoylprotein + [Fe-S] cluster scaffold protein + 2 Hydrogen sulfide + 4 Fe2+ + 2 L-Methionine + 2 5'-Deoxyadenosine + 2 Oxidized [2Fe-2S] ferredoxin (R12424, EC 2.8.1.8). Catalysed by lipoyl synthase: Despr_2729.

## Other genes on the map
- Despr_1497: lipoate-protein ligase
- Despr_2730: lipoate-protein ligase

## Modules complete in this genome
- Glycine cleavage system (M00621)
- Pyruvate oxidation, pyruvate => acetyl-CoA (M00307)
- Lipoic acid biosynthesis, plants and bacteria, octanoyl-ACP => dihydrolipoyl-E2/H (M00881)
